pyrimidine nucleobases salvage I

Organism: Aquilegia coerulea
Source: AcoeruleaCyc enzyme list, placed on PMN pathways by enzyme name (computationally predicted pathway/genome database)

Identifier: PWY-7183
Synonyms: uracil salvage
Pathway class: Pyrimidine Nucleotide Salvage
Part of: superpathway of pyrimidine ribonucleosides salvage; superpathway of pyrimidine nucleobases salvage
Linked pathways: UMP -> UTP and CTP de novo biosynthesis
Evidence in the reference record: experimental

Summary (from the reference record of this pathway):
General Background The essential ribonucleoside triphosphates (UTP and CTP) can be synthesized either de novo (see superpathway of pyrimidine ribonucleotides de novo biosynthesis) or by utilizing free pyrimidine bases (uracil and cytosine) or their nucleosides (uridine and cytidine) by importing them from the environment. Both free bases and nucleosides can be imported into the cell by specialized transporters [PMID 8982282, 22616996, 22857534]. On the other hand, nucleotides (which are phosphorylated) can not be imported due to their negative charge, and thus can not be salvaged from the environment. Salvage is very important for many types of organisms and cells. Studies with the plant Arabidopsis thaliana showed that uracil salvage is necessary for early development [PMID 19563437] and that uridine salvage plays a crucial role in photoassimilate allocation and partioning [PMID 21828290]. The inability to salvage uracil caused a light-dependent dramatic pale-green to albino phenotype, dwarfism and the inability to produce viable progeny in loss-of-function mutants [PMID 19563437]. In mammals it is generally accepted that only the liver and kidney maintain de novo pyrimidine and purine synthesis, and supply other tissues and organs, including the brain, with pyrimidine nucleosides (mainly uridine) and purine nucleosides and bases for nucleotide synthesis [PMID 11782482, 15772079, 16769123]. Any of the pyrimidine bases and pyrimidine nucleosides can in theory serve as a total source of pyrimidine for ribonucleoside triphosphates biosynthesis (and subsequently for deoxyribonucleoside triphosphates synthesis). It is well documented that yeast prefer to salvage nucleobases, while animals prefer the salvage of nucleosides. About This Pathway The key enzyme in the salvage of the pyrimidine nucleobase uracil is uracil phosphoribosyltransferase (UPRT) (EC 2.4.2.9), which transfers a phosphoribosyl group from 5-phospho-α-D-ribose 1-diphosphate (PRPP) to uracil, generating UMP in a single step. The enzyme is found in archaea, bacteria, lower eukaryotes and plants [PMID 16660311, 216696, 2189783, 8856065, 11773618, 14658380]. This pathway was shown to be the major route for uracil salvage in potato tubers [PMID 12244448]. Mammals lack the enzyme, and thereby are unable to perform the one-step salvage of uracil [PMID 15685165] and are limited to recycling pyrimidine nucleosides via uridine kinases (see pyrimidine ribonucleosides salvage I). Some archaea, bacteria and lower eukaryotes that possess the enzyme cytosine deaminase (EC 3.5.4.1) are also able to salvage exogenously supplied cytosine by converting it to uracil (see pyrimidine nucleobases salvage II).

Reactions in order:
1. 5-phospho-α-D-ribose 1-diphosphate + uracil => diphosphate + UMP (EC 2.4.2.9; URACIL-PRIBOSYLTRANS-RXN)
   enzyme: uracil phosphoribosyltransferase, encoded by Aqcoe2G232500, Aqcoe5G395100, Aqcoe7G013000, Aqcoe1G377300

Genes (4): Aqcoe2G232500, Aqcoe5G395100, Aqcoe7G013000, Aqcoe1G377300
